Hexose metabolism in Herbinix hemicellulosilytica

Class: Carbohydrate metabolism. Proteins placed by automatic annotation (unreviewed entries).

Member: aldose 1-epimerase (EC 5.1.3.3). Genes: mro (HHT355_1769, A0A0H5SHK7)
  alpha-D-glucose = beta-D-glucose [RHEA:10264]
